AGORA2 Sutterella wadsworthensis ERR1204055: Cholesterol metabolism
Organism: Sutterella wadsworthensis ERR1204055
4 reactions and 3 genes.

1. Dimethylallyltranstransferase, EC 2.5.1.1
   Dimethylallyl diphosphate + Isopentenyl diphosphate => Geranyl diphosphate + Diphosphate  (cytosol)
   Genes: ERR1204055.contigs.RAST.CDS.804 and ERR1204055.contigs.RAST.CDS.804 and ERR1204055.contigs.RAST.CDS.804 and (ERR1204055.contigs.RAST.CDS.804 or ERR1204055.contigs.RAST.CDS.2464)
   Rhea 22411; KEGG R01658; MetaNetX MNXR97512

2. Geranyltranstransferase, EC 2.5.1.10
   Geranyl diphosphate + Isopentenyl diphosphate => Farnesyl diphosphate + Diphosphate  (cytosol)
   Genes: ERR1204055.contigs.RAST.CDS.804 and ERR1204055.contigs.RAST.CDS.804 and ERR1204055.contigs.RAST.CDS.804 and (ERR1204055.contigs.RAST.CDS.804 or ERR1204055.contigs.RAST.CDS.2464)
   Rhea 19364; KEGG R02003; MetaNetX MNXR99634

3. Farnesyltranstransferase, EC 2.5.1.29
   Farnesyl diphosphate + Isopentenyl diphosphate => 2-trans,6-trans,10-trans-geranylgeranyl diphosphate(3-) + Diphosphate  (cytosol)
   Genes: ERR1204055.contigs.RAST.CDS.804 or ERR1204055.contigs.RAST.CDS.804
   MetaNetX MNXR55435

4. Farnesyltranstransferase (Trans, Trans, Cis-Geranylgeranyl Diphosphate-Generating), EC 2.5.1.-
   Farnesyl diphosphate + Isopentenyl diphosphate => Diphosphate + trans,trans,cis-Geranylgeranyl diphosphate  (cytosol)
   Genes: ERR1204055.contigs.RAST.CDS.1546
   MetaNetX MNXR99666

Genes: ERR1204055.contigs.RAST.CDS.804, ERR1204055.contigs.RAST.CDS.2464, ERR1204055.contigs.RAST.CDS.1546